One subsystem of EMBL GEMs Zimmermannella faecalis ATCC 13722 B187, a genome-scale metabolic model of Zimmermannella faecalis ATCC 13722 B187: 31 reactions and 36 genes.
The model file names no subsystems; reactions are grouped by the subsystem or pathway that their identifiers have in BiGG, VMH, KEGG or MetaCyc, so a group may be only a fragment of its pathway.

reaction | equation | compartment | EC | gene rule | PMID
Acetylornithine deacetylase | N2-Acetyl-L-ornithine + H2O → Acetate + Ornithine | cytosol | 3.5.1.16 | WP_019618157.1 | -
Ornithine carbamoyltransferase | Carbamoyl phosphate + Ornithine ⇌ L-Citrulline + H+ + Phosphate | cytosol | 2.1.3.3 | WP_019619042.1 | -
Argininosuccinate synthase | L-Aspartate + ATP + L-Citrulline → AMP + N(omega)-(L-Arginino)succinate + H+ + Diphosphate | cytosol | 6.3.4.5 | WP_019619041.1 | -
Argininosuccinate lyase | N(omega)-(L-Arginino)succinate ⇌ L-Arginine + Fumarate | cytosol | 4.3.2.1 | WP_019619040.1 | -
Arginine decarboxylase | L-Arginine + H+ → Agmatine + CO2 | cytosol | 4.1.1.19 | WP_019618545.1 or WP_019618708.1 | -
L Arginine pyruvate transaminase | L-Arginine + Pyruvate ⇌ L-Alanine + 2-Oxoarginine | cytosol | 2.6.1.84 | WP_019618097.1 | -
Oxoarginine decarboxylase | H+ + 2-Oxoarginine → CO2 + 4-Guanidinobutanal | cytosol | 4.1.1.75 | - | -
4 Guanidinobutanoate | H2O + NAD+ + 4-Guanidinobutanal → 2 H+ + NADH + 4 Guanidinobutanoate | cytosol | 1.2.1.54 | - | -
4-Guanidinobutanoate amidinohydrolase | H2O + 4 Guanidinobutanoate → 4-Aminobutanoate + Urea | cytosol | 3.5.3.7 | WP_019618512.1 | -
4-aminobutyrate transaminase | 4-Aminobutanoate + 2-Oxoglutarate → L-Glutamate + Succinic semialdehyde | cytosol | 2.6.1.19 | WP_019617964.1 or WP_019618709.1 or WP_019619747.1 or WP_019619801.1 or WP_040905122.1 | -
N-acetylglutamate synthase | Acetyl-CoA + L-Glutamate → N-Acetyl-L-glutamate + CoA + H+ | cytosol | 2.3.1.1 | WP_019619044.1 or WP_026339741.1 | -
Acetylglutamate kinase | N-Acetyl-L-glutamate + ATP → N-Acetyl-L-glutamyl 5-phosphate + ADP | cytosol | 2.7.2.8 | WP_019619043.1 | -
N-acetyl-g-glutamyl-phosphate reductase | N-Acetyl-L-glutamate 5-semialdehyde + NADP+ + Phosphate ⇌ N-Acetyl-L-glutamyl 5-phosphate + H+ + NADPH | cytosol | 1.2.1.38 | WP_019619045.1 | -
Acetylornithine transaminase | N2-Acetyl-L-ornithine + 2-Oxoglutarate ⇌ N-Acetyl-L-glutamate 5-semialdehyde + L-Glutamate | cytosol | 2.6.1.11 | WP_019618329.1 or WP_019618709.1 | -
N-acetylornithine deacetylase | N-Acetyl-L-glutamate 5-semialdehyde + H2O → Acetate + L-Glutamate 5-semialdehyde | cytosol | - | WP_019618157.1 | -
L-glutamate 5-semialdehyde dehydratase (spontaneous) | L-Glutamate 5-semialdehyde → 1-Pyrroline-5-carboxylate + H+ + H2O | cytosol | - | none (spontaneous) | -
1-pyrroline-5-carboxylate dehydrogenase | 1-Pyrroline-5-carboxylate + 2 H2O + NAD+ → L-Glutamate + H+ + NADH | cytosol | 1.5.1.12 | WP_019618730.1 or WP_083919613.1 | -
Glutamate 5-kinase | ATP + L-Glutamate → ADP + L-Glutamate 5-phosphate | cytosol | 2.7.2.11 | WP_019617663.1 | -
Glutamate-5-semialdehyde dehydrogenase | L-Glutamate 5-phosphate + H+ + NADPH → L-Glutamate 5-semialdehyde + NADP+ + Phosphate | cytosol | 1.2.1.41 | WP_019617662.1 | -
Glutamate 5 semialdehyde dehydrogenase | L-Glutamate 5-phosphate + H+ + NADH → L-Glutamate 5-semialdehyde + NAD+ + Phosphate | cytosol | 1.2.1.41 | WP_019617662.1 | -
Pyrroline-5-carboxylate reductase | 1-Pyrroline-5-carboxylate + 2 H+ + NADPH → NADP+ + L-Proline | cytosol | 1.5.1.2 | WP_026339668.1 | -
Proline dehydrogenase | FAD + L-Proline → 1-Pyrroline-5-carboxylate + FADH2 + H+ | cytosol | 1.5.99.8 | WP_019618730.1 or WP_083919613.1 | -
Gamma-hydroxybutyrate dehydrogenase (NADH) | H+ + NADH + Succinic semialdehyde ⇌ Gamma-hydroxybutyrate + NAD+ | cytosol | 1.1.1.61 | WP_019618554.1 | -
Succinate-semialdehyde dehydrogenase (NAD) | H2O + NAD+ + Succinic semialdehyde → 2 H+ + NADH + Succinate | cytosol | 1.2.1.24 | WP_019617979.1 or WP_019618554.1 or WP_019618821.1 or WP_019618902.1 | -
Succinate-semialdehyde dehydrogenase (NADP) | H2O + NADP+ + Succinic semialdehyde → 2 H+ + NADPH + Succinate | cytosol | 1.2.1.79 | WP_019617979.1 or WP_019618686.1 or WP_019618821.1 or WP_019618870.1 or WP_019618902.1 or WP_019619141.1 | -
Ornithine cyclodeaminase | Ornithine → Ammonium + L-Proline | cytosol | 4.3.1.12 | WP_019618692.1 or WP_019619083.1 or WP_019619568.1 | -
Ornithine Decarboxylase | H+ + Ornithine → CO2 + Putrescine | cytosol | 4.1.1.17 | WP_019618545.1 | -
Putrescine Transaminase | 2-Oxoglutarate + Putrescine → 4-Aminobutanal + L-Glutamate | cytosol | 2.6.1.82 | WP_040905122.1 | -
Aminobutyraldehyde dehydrogenase | 4-Aminobutanal + H2O + NAD+ → 4-Aminobutanoate + 2 H+ + NADH | cytosol | 1.2.1.3 | WP_019617986.1 or WP_019618902.1 | -
Ornithine transaminase | 2-Oxoglutarate + Ornithine → L-Glutamate + L-Glutamate 5-semialdehyde | cytosol | 2.6.1.13 | WP_019618329.1 | -
Carbamoyl-phosphate synthase (glutamine-hydrolysing) | 2 ATP + L-Glutamine + H2O + Bicarbonate → 2 ADP + Carbamoyl phosphate + L-Glutamate + 2 H+ + Phosphate | cytosol | 6.3.5.5 | WP_019617504.1 or WP_019617505.1 | -

Genes: WP_019617964.1, WP_019618709.1, WP_019619747.1, WP_019619801.1, WP_040905122.1, WP_019617986.1, WP_019618902.1, WP_019619043.1, WP_019619044.1, WP_026339741.1, WP_019618157.1, WP_019618329.1, WP_019619045.1, WP_019618545.1, WP_019618708.1, WP_019619040.1, WP_019619041.1, WP_019618097.1, WP_019617504.1, WP_019617505.1, WP_019617662.1, WP_019618554.1, WP_019617663.1, WP_019618512.1, WP_019619042.1, WP_019618692.1, WP_019619083.1, WP_019619568.1, WP_019618730.1, WP_083919613.1, WP_026339668.1, WP_019617979.1, WP_019618821.1, WP_019618686.1, WP_019618870.1, WP_019619141.1

Subsystem: Arginine and proline metabolism